ADID
Organism: Bos taurus

Receptors in cell-cell communication lists:
1. ADIPOR1: listed by ConnectomeDB2025; inferred from the human pair; PMID 12802337
2. ADIPOR2: listed by ConnectomeDB2025; inferred from the human pair; PMID 12802337
3. CDH13 (Cadherin-13): listed by ConnectomeDB2025; inferred from the human pair; PMID 15210937
4. LAIR1: listed by ConnectomeDB2025; inferred from the human pair; PMID 34403808